Subunit: EML1
Organism: Homo sapiens

Predicted complexes listed under this subunit:
EML1, EML4 [hu.MAP2]
EML1, EML4, FBXO28 [hu.MAP2]